Type II secretion/Type IV pili in Pseudoclostridium thermosuccinogenes DSM 5807

Genome GCF_002896855.1 (Clostridia); 3 of 27 orthologous groups present.

- GspO, Type II secretion system/type IV prepilin peptidase GspO/PulO/PilD (COG1989): CDO33_RS06740 (WP_103080564.1, 232 aa)
- PilF, Type IV pilus assembly pilotin PilF, contains TPR repeats (COG3063): CDO33_RS08980 (WP_103081063.1, 597 aa), CDO33_RS18010 (WP_161496521.1, 387 aa), CDO33_RS20375 (WP_103081830.1, 1108 aa)
- PilT, Type IV pilus retraction ATPase PilT/PilU (COG2805): CDO33_RS03330 (WP_103082885.1, 354 aa)
Not found in this genome: EpsS (COG6003), FimT (COG4970), GspC (COG3031), GspD (COG1450), GspE (COG2804), GspF (COG1459), GspL (COG4972), GspM (COG3166), GspN (COG6001), GspO (COG2165), GspS (COG6002), ComE (COG4796), PulJ (COG4795), PilO (COG3167), FimV (COG3170), PilA (COG4969), PilE (COG4968), PilJ (COG6004), PilV (COG4967), PilW (COG4966), PilX (COG4726), PilY1 (COG3419), PilX2 (COG6006), PilY2 (COG6005)
